MapMan bin: Phytohormone action > brassinosteroid > perception and signal transduction > transcription factor (BES/BZR)
Species: Triticum dicoccoides
Database: MapMan bin assignment (PLAZA 5.0)
Identifier: 11.3.2.4
Parent bin: Phytohormone action > brassinosteroid > perception and signal transduction

Genes assigned to this bin (11):
- TRIDC3BG022230
- TRIDC6AG050670
- LOC119272014 (BES1/BZR1 homolog protein 2-like)
- TRIDC4AG039960
- LOC119329459 (protein BZR1 homolog 3-like)
- TRIDC1AG054780
- TRIDC3AG017440
- TRIDC3BG019950
- TRIDC7BG044290
- TRIDC2BG029150
- TRIDC6BG059240
